N(7)-methylguanine-tRNA biosynthesis in Streptomyces griseoloalbus

Class: tRNA modification. Proteins placed by automatic annotation (unreviewed entries).

Member: tRNA (guanine(46)-N(7))-methyltransferase (EC 2.1.1.33). Genes: trmB (FHS32_004621, A0A7W8BS98)
  guanosine(46) in tRNA + S-adenosyl-L-methionine = N(7)-methylguanosine(46) in tRNA + S-adenosyl-L-homocysteine [RHEA:42708]
